A KEGG organism pathway
Organism: Pleurodeles waltl (Iberian ribbed newt) (Eukaryotes > Animals > Amphibians > Caudata)
Genes are placed on KEGG's reference pathway by orthology. The organism may not use every step.

[Reactions]
Aldophosphamide => 4-Glutathionyl cyclophosphamide. Aldophosphamide + Glutathione <=> 4-Glutathionyl cyclophosphamide + H2O (R08280, EC 2.5.1.18). Catalysed by glutathione S-transferase: MGST1 (138287743); glutathione S-transferase kappa 1: 138303647, GSTK1 (138303649).
Aldophosphamide => Alcophosphamide. Aldophosphamide + NADH + H+ <=> Alcophosphamide + NAD+ (R08281, EC 1.1.1.1). Catalysed by S-(hydroxymethyl)glutathione dehydrogenase / alcohol dehydrogenase: 138299780; alcohol dehydrogenase 4: 138299788.
2-Phenyl-1,3-propanediol monocarbamate => 3-Carbamoyl-2-phenylpropionaldehyde. 2-Phenyl-1,3-propanediol monocarbamate + NAD+ <=> 3-Carbamoyl-2-phenylpropionaldehyde + NADH + H+ (R08306, EC 1.1.1.1). Catalysed by S-(hydroxymethyl)glutathione dehydrogenase / alcohol dehydrogenase: 138299780; alcohol dehydrogenase 4: 138299788.
4-Hydroxy-5-phenyltetrahydro-1,3-oxazin-2-one => 5-Phenyl-1,3-oxazinane-2,4-dione. 4-Hydroxy-5-phenyltetrahydro-1,3-oxazin-2-one + NAD+ <=> 5-Phenyl-1,3-oxazinane-2,4-dione + NADH + H+ (R08310, EC 1.1.1.1). Catalysed by S-(hydroxymethyl)glutathione dehydrogenase / alcohol dehydrogenase: 138299780; alcohol dehydrogenase 4: 138299788.
Didemethylcitalopram => Citalopram aldehyde. Didemethylcitalopram + H2O + Oxygen <=> Citalopram aldehyde + Ammonia + Hydrogen peroxide (R08348, EC 1.4.3.4). Catalysed by monoamine oxidase: 138249943.
Demethylcitalopram => Citalopram aldehyde. Demethylcitalopram + Oxygen + H2O <=> Citalopram aldehyde + Methylamine + Hydrogen peroxide (R08347, EC 1.4.3.4). Catalysed by monoamine oxidase: 138249943.
Citalopram (USP/INN) => Citalopram aldehyde. Citalopram + Oxygen + H2O <=> Citalopram aldehyde + Dimethylamine + Hydrogen peroxide (R08346, EC 1.4.3.4). Catalysed by monoamine oxidase: 138249943.

Name of this pathway: Drug metabolism - cytochrome P450 - Pleurodeles waltl (Iberian ribbed newt)
KEGG pathway pwl00982
Class: Metabolism > Xenobiotics biodegradation and metabolism
